Organism: Tissierella creatinophila DSM 6911. Proteins placed by automatic annotation (unreviewed entries).

Sub-pathway: UMP from uracil
Step 1 of 1: uracil phosphoribosyltransferase (EC 2.4.2.9). Genes: upp (TICRE_21960, A0A1U7M3J7)
  UMP + diphosphate = 5-phospho-alpha-D-ribose 1-diphosphate + uracil [RHEA:13017]

Sub-pathway: UMP from uridine
Step 1 of 1: uridine/cytidine kinase (EC 2.7.1.48). Genes: udk (TICRE_00410, A0A1U7M995)
  cytidine + ATP = CMP + ADP + H(+) [RHEA:24674]
  uridine + ATP = UMP + ADP + H(+) [RHEA:16825]

Pathway: UMP biosynthesis via salvage pathway (pyrimidine metabolism) in Tissierella creatinophila DSM 6911.
